Alginate biosynthesis in Schaedlerella arabinosiphila

Class: Glycan biosynthesis. Proteins placed by automatic annotation (unreviewed entries).

Other members. Genes: EBB54_10610 (A0A3R8LY74), EBB54_27665 (A0A3R8M2N4), EBB54_14090 (A0A426DHY6)
